One subsystem of KBase model GCF_000092185.1, a genome-scale metabolic model of Thermosphaera aggregans DSM 11486: 8 reactions and 6 genes.
The model file names no subsystems; reactions are grouped by the subsystem or pathway that their identifiers have in BiGG, VMH, KEGG or MetaCyc, so a group may be only a fragment of its pathway.

- ATP + D-Ribose ⇌ ADP + H+ + ribose-5-phosphate in the cytosol. ATP:D-ribose 5-phosphotransferase (EC 2.7.1.15), encoded by TAGG_RS02780 and TAGG_RS03655.
- ribose-5-phosphate ⇌ D-Ribulose5-phosphate in the cytosol. D-ribose-5-phosphate aldose-ketose-isomerase (EC 5.3.1.6), encoded by rpiA [TAGG_RS03345].
- Formaldehyde + D-Ribulose5-phosphate ⇌ D-arabino-6-Phospho-hex-3-ulose in the cytosol. D-arabino-hex-3-ulose-6-phosphate formaldehyde-lyase (D-ribulose-5-phosphate-forming) (EC 4.1.2.43), encoded by TAGG_RS05340.
- ATP + ribose-5-phosphate ⇌ AMP + H+ + PRPP in the cytosol. ATP:D-ribose-5-phosphate diphosphotransferase (EC 2.7.6.1), encoded by prs [TAGG_RS00720].
- ribose-5-phosphate + D-Xylulose5-phosphate → Glyceraldehyde3-phosphate + Sedoheptulose7-phosphate in the cytosol. Sedoheptulose-7-phosphate:D-glyceraldehyde-3-phosphate glycolaldehyde transferase (EC 2.2.1.1), no gene assigned.
- deoxyribose-5-phosphate ⇌ Acetaldehyde + Glyceraldehyde3-phosphate in the cytosol. 2-deoxy-D-ribose-5-phosphate acetaldehyde-lyase (D-glyceraldehyde-3-phosphate-forming) (EC 4.1.2.4), encoded by deoC [TAGG_RS02040].
- ADP + H+ + deoxyribose-5-phosphate ⇌ ATP + Thyminose in the cytosol. Deoxyribokinase (EC 2.7.1.15), encoded by TAGG_RS02780 and TAGG_RS03655.
- D-fructose-6-phosphate + D-Erythrose4-phosphate → Glyceraldehyde3-phosphate + Sedoheptulose7-phosphate in the cytosol. sedoheptulose-7-phosphate:D-glyceraldehyde-3-phosphate glyceronetransferase (EC 2.2.1.2), no gene assigned.

Genes: rpiA, TAGG_RS02780, TAGG_RS03655, TAGG_RS05340, deoC, prs

Subsystem: Pentose phosphate pathway